Riboflavin biosynthesis in Sporobacter termitidis DSM 10068

Class: Cofactor biosynthesis. Proteins placed by automatic annotation (unreviewed entries).

Sub-pathway: 2-hydroxy-3-oxobutyl phosphate from D-ribulose 5-phosphate
Step 1 of 1: 3,4-dihydroxy-2-butanone-4-phosphate synthase (EC 4.1.99.12); GTP cyclohydrolase II (EC 3.5.4.25). Genes: ribBA (SAMN02745823_01988, A0A1M5XSS3)
  D-ribulose 5-phosphate = (2S)-2-hydroxy-3-oxobutyl phosphate + formate + H(+) [RHEA:18457]
  GTP + 4 H2O = 2,5-diamino-6-hydroxy-4-(5-phosphoribosylamino)-pyrimidine + formate + 2 phosphate + 3 H(+) [RHEA:23704]

Sub-pathway: 5-amino-6-(D-ribitylamino)uracil from GTP
Step 2 of 4: diaminohydroxyphosphoribosylaminopyrimidine deaminase (EC 3.5.4.26); 5-amino-6-(5-phosphoribosylamino)uracil reductase (EC 1.1.1.193). Genes: SAMN02745823_01986 (A0A1M5XRU5)
  2,5-diamino-6-hydroxy-4-(5-phosphoribosylamino)-pyrimidine + H2O + H(+) = 5-amino-6-(5-phospho-D-ribosylamino)uracil + NH4(+) [RHEA:21868]
  5-amino-6-(5-phospho-D-ribitylamino)uracil + NADP(+) = 5-amino-6-(5-phospho-D-ribosylamino)uracil + NADPH + H(+) [RHEA:17845]

Sub-pathway: riboflavin from 2-hydroxy-3-oxobutyl phosphate and 5-amino-6-(D-ribitylamino)uracil
Step 1 of 2: 6,7-dimethyl-8-ribityllumazine synthase (EC 2.5.1.78). Genes: ribH (SAMN02745823_01989, A0A1M5XRY9)
  (2S)-2-hydroxy-3-oxobutyl phosphate + 5-amino-6-(D-ribitylamino)uracil = 6,7-dimethyl-8-(1-D-ribityl)lumazine + phosphate + 2 H2O + H(+) [RHEA:26152]
